# Redox homeostasis > thiol-based redox regulation

Organism: Vanilla planifolia
Source: MapMan bin assignment (PLAZA 5.0)

Redox homeostasis > thiol-based redox regulation > thioredoxin reductase activities (6):
- HPP92_004266
- HPP92_003737
- HPP92_025058
- HPP92_015475
- HPP92_017803
- HPP92_015544

Redox homeostasis > thiol-based redox regulation > peroxiredoxin activities (10):
- HPP92_024580
- HPP92_024635
- HPP92_019114
- HPP92_026081
- HPP92_004895
- HPP92_011560
- HPP92_003558
- HPP92_024636
- HPP92_025141
- HPP92_020535

Redox homeostasis > thiol-based redox regulation > thioredoxin activities (20):
HPP92_001642, HPP92_004410, HPP92_000777, HPP92_001625, HPP92_009500, HPP92_016233, HPP92_023300, HPP92_004382, HPP92_028192, HPP92_023265, HPP92_014531, HPP92_012543, HPP92_018826, HPP92_017498, HPP92_006678, HPP92_001670, HPP92_005902, HPP92_020760, HPP92_026802, HPP92_000446

Redox homeostasis > thiol-based redox regulation > methionine sulfoxide reductase activities (7):
HPP92_003910, HPP92_003913, HPP92_009921, HPP92_016049, HPP92_025689, HPP92_025838, HPP92_028602

Identifier: 10.4
Parent bin: Redox homeostasis
Child terms with annotated genes: Redox homeostasis > thiol-based redox regulation > thioredoxin reductase activities (6); Redox homeostasis > thiol-based redox regulation > peroxiredoxin activities (10); Redox homeostasis > thiol-based redox regulation > thioredoxin activities (20); Redox homeostasis > thiol-based redox regulation > methionine sulfoxide reductase activities (7)
